One subsystem of Minicystis-rosea (paromita98/RECONSTRUCTION-OF-GENOME-SCALE-METABOLIC-MODEL), a genome-scale metabolic model of Minicystis rosea: 7 reactions and 2 genes.

reaction | equation | compartment | EC | gene rule | PMID
ATP:FMN adenylyltransferase | ATP + FMN <=> PPi + FAD | cytosol | 2.7.7.2 | - | -
2,5-Diamino-6-hydroxy-4-(5-phosphoribosylamino)-pyrimidine 2-aminohydrolase | H+ + H2O + 2,5-Diamino-6-(5'-phosphoribosylamino)-4-pyrimidineone => NH3 + 5-Amino-6--5-phosphoribosylaminouracil | cytosol | 3.5.4.26 | NZ_CP016211_1_3423987_3422896 | -
D-ribulose 5-phosphate formate-lyase (L-3,4-dihydroxybutan-2-one 4-phosphate-forming) | D-Ribulose5-phosphate => H+ + Formate + 3-4-dihydroxy-2-butanone4-phosphate | cytosol | 4.1.99.12 | NZ_CP016211_1_9498359_9497274 | -
5-amino-6-(D-ribitylamino)uracil butanedionetransferase | 4--1-D-Ribitylamino-5-aminouracil + 3-4-dihydroxy-2-butanone4-phosphate <=> H+ + 2 H2O + 6-7-Dimethyl-8--1-D-ribityllumazine + Phosphate | cytosol | 2.5.1.78 | - | -
6,7-Dimethyl-8-(1-D-ribityl)lumazine:6,7-dimethyl-8-(1-D-ribityl)lumazine 2,3-butanediyltransferase | H+ + 2 6-7-Dimethyl-8--1-D-ribityllumazine => Riboflavin + 4--1-D-Ribitylamino-5-aminouracil | cytosol | 2.5.1.9 | - | -
2,5-diamino-6-ribitylamino-4(3H)-pyrimidinone 5'-phosphate deaminase | H+ + H2O + 2,5-diamino-6-ribitylamino-4(3H)-pyrimidinone 5'-phosphate => NH3 + 5-Amino-6--5-phosphoribitylaminouracil | cytosol | 3.5.4.26 | NZ_CP016211_1_3423987_3422896 | -
pyrimidine phosphatase | H2O + 5-Amino-6--5-phosphoribitylaminouracil => 4--1-D-Ribitylamino-5-aminouracil + Phosphate | cytosol | 3.1.3.104 | - | -

Subsystem: flavin biosynthesis II (archaea)